SLBP independent Processing of Histone Pre-mRNAs

Organism: Sus scrofa
Source: Reactome R-SSC-111367; GO: mRNA metabolic process (GO:0016071)

Inferred computationally, by protein orthology, from the curated human pathway; names of forms and residue numbers follow that pathway's proteins.

Part of: Processing of Capped Intronless Pre-mRNA

Steps in order:

Step 1. Recruitment of U7 snRNP:ZFP100 complex to the Histone Pre-mRNA
Reaction: Capped Intronless Histone pre-mRNA:CBC complex + U7 snRNP:ZNF473 -> Capped Intronless Histone pre-mRNA:CBC:ZFP100 Complex
Compartment: nucleoplasm
Where:
  Capped Intronless Histone pre-mRNA:CBC complex = complex of Cap Binding Complex (CBC), Intronless Histone pre-mRNA
  Cap Binding Complex (CBC) = complex of NCBP2, NCBP1
  U7 snRNP:ZNF473 = complex of U7 snRNP-specific Sm core complex, Ghost homologue of ZNF473
  U7 snRNP-specific Sm core complex = complex of SNRPD3, LSM10, SNRPE, SNRPF, SNRPG, LSM11, SNRPB, U7 snRNA
  Capped Intronless Histone pre-mRNA:CBC:ZFP100 Complex = complex of Capped Intronless Histone pre-mRNA:CBC complex, U7 snRNP:ZNF473
References, PMID: 3022153
Follows, from another pathway: Recognition and binding of the mRNA cap by the cap-binding complex (in mRNA Capping)
Next: step 2

Step 2. Cleavage of the 3'-end of the Histone Pre-mRNA
Reaction: Capped Intronless Histone pre-mRNA:CBC:ZFP100 Complex -> Mature intronless transcript derived Histone pre-mRNA:CBC complex + U7 snRNP:ZNF473
Compartment: nucleoplasm
Where:
  Mature intronless transcript derived Histone pre-mRNA:CBC complex = complex of Cap Binding Complex (CBC), Mature Intronless transcript derived Histone mRNA
References, PMID: 8479907
Leads on, in another pathway, to: Docking of Mature Histone mRNA complex:TAP at the NPC (in Transport of the SLBP independent Mature mRNA)

Genes (9): LSM10, LSM11, NCBP1, NCBP2, SNRPB, SNRPD3, SNRPE, SNRPF, SNRPG